A KEGG organism pathway
Organism: Geobacter sulfurreducens PCA (Prokaryotes > Bacteria > Thermodesulfobacteriota > Geobacter)
The steps and any description are KEGG's general ones. This genome's genes are matched to them by orthology.

Genes
fliE (GSU0409): flagellar hook-basal body complex protein FliE [K02408]
fliF (GSU0410): flagellar M-ring mounting plate protein FliF [K02409]
fliG (GSU0411): flagellar motor switch protein FliG [K02410]
fliH (GSU0412): flagellar assembly protein FliH [K02411]
fliI (GSU0413): flagellum-specific ATPase FliI [K02412; EC 7.4.2.8]
fliJ (GSU0414): flagellar export protein FliJ [K02413]
fliK (GSU0416): flagellar hook-length control protein FliK [K02414]
fliL (GSU0420): flagellar basal body-associated protein FliL [K02415]
fliM (GSU0421): flagellar motor switch protein FliM [K02416]
fliN (GSU0422): flagellar motor switch protein FliN [K02417]
fliO (GSU3482): flagellar biogenesis protein FliO [K02418]
fliP (GSU0423): flagellar biogenesis protein FliP [K02419]
fliQ (GSU0424): flagellar biogenesis protein FliQ [K02420]
fliR (GSU0425): flagellar biogenesis protein FliR [K02421]
flhA (GSU3056): flagellar biogenesis protein FlhA [K02400]
flhB (GSU0426): flagellar biogenesis protein FlhB [K02401]
flgA (GSU3050): flagellar basal body P-ring formation protein FlgA [K02386]
flgB (GSU0407): flagellar basal body rod protein FlgB [K02387]
flgC (GSU0408): flagellar basal body rod protein FlgC [K02388]
flgD (GSU0417): flagellar hook capping protein FlgD [K02389]
flgE (GSU0419): flagellar hook protein FlgE [K02390]
flgF (GSU3052): flagellar basal body rod protein FlgF [K02391]
flgG (GSU3051): flagellar basal body rod protein FlgG [K02392]
flgH (GSU3048): flagellar L-ring lipoprotein FlgH [K02393]
flgI (GSU3047): flagellar P-ring protein FlgI [K02394]
flgJ (GSU3046): flagellar rod-binding protein FlgJ [K02395]
flgK (GSU3043): flagellar hook-associated protein FlgK [K02396]
flgL (GSU3042): flagellar hook-filament junction protein FlgL [K02397]
fliC (GSU3038): flagellin [K02406]
fliD (GSU3037): flagellar filament cap protein FliD [K02407]
fliS (GSU3036): flagellin export facilitator protein FliS [K02422]
motA (GSU3027): flagellar basal body stator protein MotA [K02556]
motB (GSU3028): flagellar basal body stator protein MotB [K02557]
GSU1013: peptidoglycan-binding lipoprotein, OmpA family [K02557]
GSU2185: FlgM family protein [K02398]
flgM (GSU3045): negative regulator of flagellin synthesis FlgM [K02398]
rpoS (GSU1525): RNA polymerase sigma-38 factor, stationary phase [K03086]
rpoD (GSU3089): RNA polymerase sigma-70 factor RpoD [K03086]
rpoN (GSU1887): RNA polymerase sigma-54 factor RpoN [K03092]
fliA (GSU3053): RNA polymerase sigma-28 factor for flagellar operon [K02405]

This pathway is Flagellar assembly - Geobacter sulfurreducens PCA.
KEGG pathway gsu02040
Class: Cellular Processes > Cell motility
